PPIB
Organism: Homo sapiens
Modification: phosphorylation
Evidence: text mining, prediction, high-throughput screens or automatic expansion of pathway diagrams; not curated as such by hand; the effect may be indirect
Protein name: Peptidyl-prolyl cis-trans isomerase B

Proteins and sites reported downstream:
1. PRKCD: Ser645 [Sparser; PMID 18054915]